KDO(2)-lipid A biosynthesis in Desulfovibrio intestinalis

Class: Glycolipid biosynthesis. Proteins placed by automatic annotation (unreviewed entries).

Other members. Genes: acpP (HNQ38_000451, A0A7W8BYM7)
